Organism: Erigeron canadensis
Source: MapMan bin assignment (PLAZA 5.0)

Genes assigned to this bin (2):
- ECA238G1319
- ECA246G1841

MapMan bin: Photosynthesis > photorespiration > glycine decarboxylase complex > lipoamide-containing component H-protein
Identifier: 1.3.4.4
Parent bin: Photosynthesis > photorespiration > glycine decarboxylase complex
